Organism: Melipona quadrifasciata. Proteins placed by automatic annotation (unreviewed entries).

Member: protein xylosyltransferase (EC 2.4.2.26). Genes: WN51_02745 (A0A0M9A8N1)
  L-seryl-[protein] + UDP-alpha-D-xylose = 3-O-(beta-D-xylosyl)-L-seryl-[protein] + UDP + H(+) [RHEA:50192]

Pathway: chondroitin sulfate biosynthesis (glycan metabolism) in Melipona quadrifasciata.
